Pathway: Wnt signaling pathway - Luidia clathrata (European starfish)
KEGG pathway arun04310
Organism: Luidia clathrata (European starfish) (Eukaryotes > Animals > other Deuterostomes > Echinoderms)
Genes are placed on KEGG's reference pathway by orthology. The organism may not use every step.
Class: Environmental Information Processing > Signal transduction

Interactions and regulation (reference wiring, genes placed by orthology)
Key: -> activation, -| inhibition, => induced expression, =| repressed expression, --- binding, -+- dissociation, ..> indirect effect, -/- lost interaction, ... state change.
117304286 [RSPO3] is linked to 117305387 [LGR6] (relation type not given)
117302460 [PORCN] -> 117304672 [WNT2] group (117304672 [WNT2], 117291328 [WNT3], 117302391 [WNT4], 117303732 [WNT5], 117291831 [WNT6], 117295980 [WNT7], 117302257 [WNT7], 117303881 [WNT8], 117291158 [WNT9], 117291401 [WNT10], 117298603 [WNT11], 117307123 [WNT16], 117291877 [WNT1])
117304672 [WNT2] group -> 117296512 [FZD4] group (117296512 [FZD4], 117291556 [FZD5_8], 117291938 [FZD1_7], 117296915 [FZD9_10]); 117305026 [LRP5_6]
117305026 [LRP5_6] --- 117296512 [FZD4] group
117296512 [FZD4] group ..> 117302203 [DVL]
117302203 [DVL] -| 117301274 [GSK3B]
117302203 [DVL] --- 117289085 [CSNK2A]/117303119 [CSNK2B]
117301274 [GSK3B] -| 117291781 [CTNNB1] (phosphorylation)
117291781 [CTNNB1] -> 117306352 [TCF7L2]
117306352 [TCF7L2] => 117304616 [MYC]; 117298071 [JUN]; 117291363 [CCND2]; 117291001 [MMP7]/117305226 [MMP7]
117296609 [NOTUM]/117299313 [NOTUM]/117299507 [NOTUM] -| 117304672 [WNT2] group
117299311 [FRZB]/117299275 [SFRP5] -| 117304672 [WNT2] group; 117296512 [FZD4] group
117297953 [PKA] -| 117301274 [GSK3B]
117297953 [PKA] phosphorylates 117291781 [CTNNB1]
117295013 [CSNK1A]/117295017 [CSNK1A]/117295018 [CSNK1A] --- 117292979 [AXIN1]; 117291781 [CTNNB1]
117292979 [AXIN1] --- 117292245 [CSNK1E]; 117302203 [DVL]; 117301274 [GSK3B]; 117287800 [APC]; 117291781 [CTNNB1]
117287800 [APC] --- 117291781 [CTNNB1]; 117302203 [DVL]
117296568 [MAP3K7] phosphorylates 117290720 [NLK]
117290720 [NLK] -| 117306352 [TCF7L2] (phosphorylation)
117303765 [SIRT1] -| 117291781 [CTNNB1]
117306859 [RUVBL1] --- 117306352 [TCF7L2]; 117291781 [CTNNB1]
117305889 [SMAD4] -> 117306352 [TCF7L2]
117293238 [EP300] --- 117306352 [TCF7L2]
117303875 [DKK1_2_4] -| 117305026 [LRP5_6]
117300122 [BAMBI] -> 117305026 [LRP5_6]; 117296512 [FZD4] group (binding/association)
117300122 [BAMBI] -> 117302203 [DVL]
117288952 [APCDD1] -| 117304672 [WNT2] group; 117305026 [LRP5_6]
117289716 [NKD] -> 117302203 [DVL]
117289716 [NKD] -| 117302203 [DVL]
117302203 [DVL] ..> 117292109 [RAC1]/117292110 [RAC1]/117298312 [RAC1]
117302203 [DVL] --- 117301460 [VANGL]; 117304627 [PRICKLE]
117304627 [PRICKLE] --- 117301460 [VANGL]
117292109 [RAC1]/117292110 [RAC1]/117298312 [RAC1] -> 117303638 [JNK]
117287800 [APC] --- 117304093 [SKP1]
117304093 [SKP1] --- 117298957 [TBL1]
117298957 [TBL1] --- 117287800 [APC]
117298957 [TBL1] ubiquitinates 117291781 [CTNNB1]
117288310 [SIAH1] --- 117303483 [CACYBP]; 117291781 [CTNNB1]
117303483 [CACYBP] --- 117304093 [SKP1]
117295167 [FBXW1_11] ubiquitinates 117291781 [CTNNB1]
117295167 [FBXW1_11] --- 117304093 [SKP1]
117304093 [SKP1] --- 117287769 [CUL1]
117287769 [CUL1] --- 117293427 [RBX1]
117304479 [SOX17] -| 117306352 [TCF7L2]
117294483 [CTBP] -| 117306352 [TCF7L2]
117295953 [GRO] -| 117306352 [TCF7L2]
117299096 [CTNND2] -| 117306352 [TCF7L2]
117307353 [RHOA] ..> 117303638 [JNK]
117307353 [RHOA] -+- 117290542 [DAAM]
117307353 [RHOA] -> 117304329 [ROCK2]
117290542 [DAAM] --- 117302203 [DVL]
117298603 [WNT11] -> 117296512 [FZD4] group
117296512 [FZD4] group --- 117297919 [ROR1]; 117298980 [RYK]
117291228 [INVS] --- 117302203 [DVL]
117303732 [WNT5] -> 117296512 [FZD4] group
117296512 [FZD4] group ..> 117288321 [PLCB] group (117288321 [PLCB], 117288765 [PLCB], 117293846 [PLCB], 117299251 [PLCB])
117288321 [PLCB] group is linked to 117303945 [CAMK2], 117303763 [PPP3C]/117296401 [PPP3R]/117301361 [PPP3R] and 117292519 [PRKCA] via Calcium cation

Genes
117302460: protein-serine O-palmitoleoyltransferase porcupine-like [K00181; EC 2.3.1.250]
117291877: protein Wnt-1-like [K03209]
117304672: protein Wnt-2b-A-like [K00182]
117291328: proto-oncogene Wnt-3-like [K00312]
117302391: protein Wnt-4-like [K00408]
117303732: protein Wnt-5b-like [K00444]
117291831: protein Wnt-6-like [K00445]
117295980: protein Wnt-7b-like [K00572]
117302257: protein Wnt-7b-like isoform X1 [K00572]
117303881: protein Wnt-8-like [K00714]
117291158: protein Wnt-9a-like isoform X1 [K01064]
117291401: protein Wnt-10b-like [K01357]
117298603: protein Wnt-11b-2-like [K01384]
117307123: protein Wnt-16-like [K01558]
117296609: palmitoleoyl-protein carboxylesterase notum1-like isoform X1 [K19882; EC 3.1.1.98]
117299313: pectin acetylesterase 11-like [K19882; EC 3.1.1.98]
117299507: pectin acetylesterase 8-like [K19882; EC 3.1.1.98]
117303875: uncharacterized protein LOC117303875 [K02165]
117299311: secreted frizzled-related protein 3-like [K25481]
117299275: secreted frizzled-related protein 5-like isoform X1 [K02222]
117304286: R-spondin-2-like [K23098]
117305387: leucine-rich repeat-containing G-protein coupled receptor 5-like [K08399]
117291938: frizzled-2-like [K02432]
117296512: frizzled-4-like [K02354]
117291556: frizzled-5-like [K02375]
117296915: frizzled-9-like [K02842]
117305026: low-density lipoprotein receptor-related protein 6-like [K03068]
117300122: BMP and activin membrane-bound inhibitor homolog [K10162]
117288952: protein APCDD1-like [K25812]
117292245: casein kinase I-like [K08960; EC 2.7.11.1]
117302203: segment polarity protein dishevelled homolog DVL-3-like isoform X1 [K02353]
117289085: casein kinase II subunit alpha [K03097; EC 2.7.11.1]
117303119: casein kinase II subunit beta isoform X1 [K03115]
117289716: protein naked cuticle homolog 2-like [K03213]
117301274: glycogen synthase kinase-3 beta-like isoform X1 [K03083; EC 2.7.11.26]
117291781: catenin beta-like [K02105]
117292979: axin-1-like [K02157]
117287800: adenomatous polyposis coli protein-like [K02085]
117295013: casein kinase I-like [K08957; EC 2.7.11.1]
117295017: casein kinase I [K08957; EC 2.7.11.1]
117295018: casein kinase I-like [K08957; EC 2.7.11.1]
117306352: transcription factor 7-like 2 isoform X1 [K04491]
117292845: protein chibby homolog 1-like [K23402]
117287847: colorectal mutant cancer protein-like isoform X1 [K26734]
117303765: NAD-dependent protein deacetylase sirtuin-1-like [K11411; EC 2.3.1.286]
117304479: transcription factor SOX-7-like [K04495]
117294483: C-terminal-binding protein 1-like [K04496; EC 1.1.1.428]
117295953: transducin-like enhancer protein 4 isoform X1 [K04497]
117299096: armadillo repeat protein deleted in velo-cardio-facial syndrome homolog isoform X1 [K23491]
117293238: CREB-binding protein-like isoform X1 [K04498; EC 2.3.1.48]
117306859: ruvB-like 1 [K04499; EC 5.6.2.4]
117305889: mothers against decapentaplegic homolog 4-like isoform X1 [K04501]
117287823: mothers against decapentaplegic homolog 3-like isoform X1 [K23605]
117296568: mitogen-activated protein kinase kinase kinase 7-like isoform X1 [K04427; EC 2.7.11.25]
117290720: serine/threonine-protein kinase NLK-like [K04468; EC 2.7.11.24]
117304616: myc protein [K04377]
117298071: transcription factor AP-1-like [K04448]
117291363: G1/S-specific cyclin-D2-like [K10151]
117291001: matrilysin-like [K01397; EC 3.4.24.23]
117305226: matrix metalloproteinase-9-like [K01397; EC 3.4.24.23]
117297953: cAMP-dependent protein kinase catalytic subunit alpha-like isoform X1 [K04345; EC 2.7.11.11]
117288310: E3 ubiquitin-protein ligase Siah1-like [K04506; EC 2.3.2.27]
117303483: calcyclin-binding protein-like [K04507]
117304093: S-phase kinase-associated protein 1-like [K03094]
117298957: F-box-like/WD repeat-containing protein TBL1XR1 [K04508]
117295167: F-box/WD repeat-containing protein 11-like isoform X1 [K03362]
117287769: cullin-1-like [K03347]
117293427: RING-box protein 1 [K03868; EC 2.3.2.32]
117307058: cadherin EGF LAG seven-pass G-type receptor 1-like isoform X1 [K04600]
117301460: vang-like protein 2-B [K04510]
117304627: prickle-like protein 2 [K04511]
117291228: inversin-like [K19626]
117297113: ankyrin repeat domain-containing protein 6-like isoform X1 [K21435]
117290542: disheveled-associated activator of morphogenesis 1-A-like isoform X1 [K04512]
117307353: ras-like GTP-binding protein RHO [K04513]
117304329: rho-associated protein kinase 2-like isoform X1 [K17388; EC 2.7.11.39]
117292109: ras-related C3 botulinum toxin substrate 1-like [K04392]
117292110: ras-related C3 botulinum toxin substrate 1 [K04392]
117298312: ras-related protein Rac1-like [K04392]
117303638: stress-activated protein kinase JNK-like [K04440; EC 2.7.11.24]
117297919: inactive tyrosine-protein kinase transmembrane receptor ROR1-like [K05122; EC 2.7.10.1]
117298980: tyrosine-protein kinase RYK-like [K05128; EC 2.7.10.1]
117288321: 1-phosphatidylinositol 4,5-bisphosphate phosphodiesterase beta-4-like isoform X1 [K05858; EC 3.1.4.11]
117288765: 1-phosphatidylinositol 4,5-bisphosphate phosphodiesterase beta-1-like [K05858; EC 3.1.4.11]
117293846: 1-phosphatidylinositol 4,5-bisphosphate phosphodiesterase beta-1-like isoform X1 [K05858; EC 3.1.4.11]
117299251: 1-phosphatidylinositol 4,5-bisphosphate phosphodiesterase beta-1-like [K05858; EC 3.1.4.11]
117303945: calcium/calmodulin-dependent protein kinase type II delta chain-like [K04515; EC 2.7.11.17]
117303763: serine/threonine-protein phosphatase 2B catalytic subunit alpha isoform-like isoform X1 [K04348; EC 3.1.3.16]
117296401: calcium and integrin-binding family member 3-like [K06268]
117301361: calcineurin subunit B type 2 [K06268]
117292519: protein kinase C-like isoform X1 [K02677; EC 2.7.11.13]
